EMBL GEMs Leptonema illini DSM 21528: Amino acids and related molecules
Organism: Leptonema illini DSM 21528
5 reactions and 4 genes.
The model file names no subsystems; reactions are grouped by the subsystem or pathway that their identifiers have in BiGG, VMH, KEGG or MetaCyc, so a group may be only a fragment of its pathway.

reaction | equation | compartment | EC | gene rule | PMID
Imidazoleglycerol phosphate dehydratase | D-erythro-1-(Imidazol-4-yl)glycerol 3-phosphate + H+ → H2O + 3-(Imidazol-4-yl)-2-oxopropyl phosphate | cytosol | 4.2.1.19 | WP_002772085.1 | -
Ornithine carbamoyltransferase | Carbamoyl phosphate + L Ornithine ⇌ L-Citrulline + H+ + Phosphate | cytosol | 2.1.3.3 | WP_002775390.1 | -
Phosphoribosyl AMP cyclohydrolase | H+ + H2O + 1-(5-Phosphoribosyl)-AMP → 1-(5-Phosphoribosyl)-5-[(5-phosphoribosylamino)methylideneamino]imidazole-4-carboxamide | cytosol | 3.5.4.19 | WP_002771928.1 | -
L methionine S oxide reductase  trdrd | Reduced thioredoxin + L Methionine S oxide → H2O + L-Methionine + Oxidized thioredoxin | cytosol | 1.8.4.13, 1.8.4.14 | WP_002768747.1 | -
L methionine S oxide reductase  H2O2 | Hydrogen peroxide + L-Methionine → H2O + L Methionine S oxide | cytosol | - | WP_002768747.1 | -